A KEGG organism pathway
Organism: Pontibacter actiniarum (Prokaryotes > Bacteria > Bacteroidota > Pontibacter)
Derived from the reference map by orthology, which does not show that the pathway is active here.

[Reaction sequence 1]
(1) D-Fructose 6-phosphate + D-Glyceraldehyde 3-phosphate <=> D-Erythrose 4-phosphate + D-Xylulose 5-phosphate (R01067, EC 2.2.1.1). Catalysed by transketolase: CA264_11950, CA264_11960.
(2) D-Erythrose 4-phosphate + D-Fructose 6-phosphate <=> Sedoheptulose 7-phosphate + D-Glyceraldehyde 3-phosphate. Sedoheptulose 7-phosphate + D-Glyceraldehyde 3-phosphate <=> D-Erythrose 4-phosphate + D-Fructose 6-phosphate (R08575, EC 2.2.1.2). Catalysed by transaldolase: CA264_08015.
(3) Sedoheptulose 7-phosphate + D-Glyceraldehyde 3-phosphate <=> D-Ribose 5-phosphate + D-Xylulose 5-phosphate (R01641, EC 2.2.1.1). Catalysed by transketolase: CA264_11950, CA264_11960.
(4) D-Xylulose 5-phosphate <=> D-Ribulose 5-phosphate. D-Ribulose 5-phosphate <=> D-Xylulose 5-phosphate (R01529, EC 5.1.3.1). Catalysed by ribulose-phosphate 3-epimerase: CA264_05000, CA264_21180.
(5) D-Ribulose 5-phosphate <=> D-Ribose 5-phosphate. D-Ribose 5-phosphate <=> D-Ribulose 5-phosphate (R01056, EC 5.3.1.6). Catalysed by ribose 5-phosphate isomerase B: CA264_17035.

[Reaction sequence 2 (genes listed for only part of it)]
(1) beta-D-Glucose 6-phosphate => D-Glucono-1,5-lactone 6-phosphate. Reaction R02736 or R10907. No gene is listed for this step.
(2) D-Glucono-1,5-lactone 6-phosphate => 6-Phospho-D-gluconate. D-Glucono-1,5-lactone 6-phosphate + H2O <=> 6-Phospho-D-gluconate (R02035, EC 3.1.1.31). Catalysed by 6-phosphogluconolactonase: CA264_14155.
(3) 6-Phospho-D-gluconate => D-Ribulose 5-phosphate. 6-Phospho-D-gluconate + NADP+ <=> D-Ribulose 5-phosphate + CO2 + NADPH + H+ (R01528, EC 1.1.1.44). Catalysed by 6-phosphogluconate dehydrogenase: CA264_01805. Alternatively: 6-Phospho-D-gluconate + NAD+ <=> D-Ribulose 5-phosphate + CO2 + NADH + H+ (R10221, EC 1.1.1.343). Catalysed by 6-phosphogluconate dehydrogenase: CA264_01805.
(4) D-Ribulose 5-phosphate <=> D-Xylulose 5-phosphate. Reaction R01529 (CA264_05000, CA264_21180), as in step 4 of reaction sequence 1.
(5) From the product of step 3: D-Ribulose 5-phosphate <=> D-Ribose 5-phosphate. Reaction R01056 (CA264_17035), as in step 5 of reaction sequence 1.
(6) D-Ribose 5-phosphate + D-Xylulose 5-phosphate <=> Sedoheptulose 7-phosphate + D-Glyceraldehyde 3-phosphate. Reaction R01641 (CA264_11950, CA264_11960), as in step 3 of reaction sequence 1.
(7) Sedoheptulose 7-phosphate + D-Glyceraldehyde 3-phosphate <=> D-Erythrose 4-phosphate + D-Fructose 6-phosphate. Reaction R08575 (CA264_08015), as in step 2 of reaction sequence 1.
(8) D-Erythrose 4-phosphate + D-Xylulose 5-phosphate <=> D-Fructose 6-phosphate + D-Glyceraldehyde 3-phosphate. Reaction R01067 (CA264_11950, CA264_11960), as in step 1 of reaction sequence 1.
(9) D-Fructose 6-phosphate <=> alpha-D-Glucose 6-phosphate. alpha-D-Glucose 6-phosphate <=> D-Fructose 6-phosphate (R13199, EC 5.3.1.9). Catalysed by glucose-6-phosphate isomerase: CA264_07470; glucose/mannose-6-phosphate isomerase: CA264_16400.
(10) alpha-D-Glucose 6-phosphate <=> beta-D-Glucose 6-phosphate (R02739, EC 5.3.1.9). Catalysed by glucose-6-phosphate isomerase: CA264_07470; glucose/mannose-6-phosphate isomerase: CA264_16400.

[Reaction sequence 3 (genes listed for only part of it)]
(1) D-Ribulose 5-phosphate + Formaldehyde <=> D-arabino-Hex-3-ulose 6-phosphate. Reaction R05338. No gene is listed for this step.
(2) D-arabino-Hex-3-ulose 6-phosphate <=> D-Fructose 6-phosphate. Reaction R05339. No gene is listed for this step.
(3) D-Fructose 6-phosphate => D-Fructose 1,6-bisphosphate. ATP + D-Fructose 6-phosphate <=> ADP + D-Fructose 1,6-bisphosphate (R00756, EC 2.7.1.11). Catalysed by 6-phosphofructokinase 1: CA264_12055; 6-phosphofructokinase 2: CA264_07445.
(4) D-Fructose 1,6-bisphosphate <=> D-Glyceraldehyde 3-phosphate. D-Fructose 1,6-bisphosphate <=> Glycerone phosphate + D-Glyceraldehyde 3-phosphate (R01068, EC 4.1.2.13). Catalysed by fructose-bisphosphate aldolase, class II: CA264_07440; fructose-bisphosphate aldolase, class I: CA264_14430.

[Further reactions]
  2-Dehydro-3-deoxy-6-phospho-D-gluconate <=> D-Glyceraldehyde 3-phosphate + Pyruvate (R05605, EC 4.1.2.14). Catalysed by 2-dehydro-3-deoxyphosphogluconate aldolase / (4S)-4-hydroxy-2-oxoglutarate aldolase: CA264_14015.
  D-Ribose 5-phosphate <=> 5-Phospho-alpha-D-ribose 1-diphosphate. ATP + D-Ribose 5-phosphate <=> AMP + 5-Phospho-alpha-D-ribose 1-diphosphate (R01049, EC 2.7.6.1). Catalysed by ribose-phosphate pyrophosphokinase: CA264_21645, CA264_00590.
  2-Dehydro-3-deoxy-D-gluconate => 2-Dehydro-3-deoxy-6-phospho-D-gluconate. ATP + 2-Dehydro-3-deoxy-D-gluconate <=> ADP + 2-Dehydro-3-deoxy-6-phospho-D-gluconate (R01541, EC 2.7.1.45). Catalysed by 2-dehydro-3-deoxygluconokinase: CA264_14010.
  D-Fructose 1,6-bisphosphate => D-Fructose 6-phosphate. D-Fructose 1,6-bisphosphate + H2O <=> D-Fructose 6-phosphate + Orthophosphate (R00762, EC 3.1.3.11). Catalysed by fructose-1,6-bisphosphatase I: CA264_00420.
  alpha-D-Glucose 6-phosphate <=> beta-D-Fructose 6-phosphate (R02740, EC 5.3.1.9). Catalysed by glucose-6-phosphate isomerase: CA264_07470; glucose/mannose-6-phosphate isomerase: CA264_16400.
  D-Gluconic acid => 6-Phospho-D-gluconate. ATP + D-Gluconic acid <=> ADP + 6-Phospho-D-gluconate (R01737, EC 2.7.1.12). Catalysed by gluconokinase: CA264_01800.
  D-Ribose <=> D-Ribose 5-phosphate. ATP + D-Ribose <=> ADP + D-Ribose 5-phosphate (R01051, EC 2.7.1.15). Catalysed by ribokinase: CA264_03275.
  alpha-D-Ribose 1-phosphate <=> D-Ribose 5-phosphate (R01057, EC 5.4.2.2). Catalysed by phosphoglucomutase: CA264_09350.
  beta-D-Glucose <=> D-Glucono-1,5-lactone. beta-D-Glucose + NAD+ <=> D-Glucono-1,5-lactone + NADH + H+ (R01520, EC 1.1.1.47). Catalysed by glucose 1-dehydrogenase: CA264_02460.
  beta-D-Glucose <=> D-Glucono-1,5-lactone. beta-D-Glucose + NADP+ <=> D-Glucono-1,5-lactone + NADPH + H+ (R01521, EC 1.1.1.47). Catalysed by glucose 1-dehydrogenase: CA264_02460.
  2-Deoxy-D-ribose 5-phosphate <=> D-Glyceraldehyde 3-phosphate. 2-Deoxy-D-ribose 5-phosphate <=> D-Glyceraldehyde 3-phosphate + Acetaldehyde (R01066, EC 4.1.2.4). Catalysed by deoxyribose-phosphate aldolase: CA264_19565.
  Deoxyribose <=> 2-Deoxy-D-ribose 5-phosphate. 2-Deoxy-D-ribose 5-phosphate + ADP <=> Deoxyribose + ATP (R02750, EC 2.7.1.15). Catalysed by ribokinase: CA264_03275.

[Other genes on the map]
  CA264_21150: alcohol dehydrogenase [K22969; EC 1.1.1.47]

[Compounds on the reference map, across all species]
Pyruvate; D-Glucose; D-Fructose 6-phosphate; D-Ribose 5-phosphate; D-Glyceraldehyde 3-phosphate; 5-Phospho-alpha-D-ribose 1-diphosphate; D-Ribose; 3-Phospho-D-glycerate; D-Glucono-1,5-lactone; D-Ribulose 5-phosphate; 2-Dehydro-3-deoxy-D-gluconate; beta-D-Glucose; D-Xylulose 5-phosphate; D-Gluconic acid; D-Glycerate; D-Erythrose 4-phosphate; 6-Phospho-D-gluconate; D-Fructose 1,6-bisphosphate; D-Glyceraldehyde; alpha-D-Ribose 1-phosphate; 2-Phospho-D-glycerate; alpha-D-Glucose 6-phosphate; 2-Deoxy-D-ribose 1-phosphate; 2-Deoxy-D-ribose 5-phosphate; D-Ribose 1,5-bisphosphate; beta-D-Glucose 6-phosphate; D-Ribulose 1,5-bisphosphate; 6-Phospho-2-dehydro-D-gluconate; D-Glucono-1,5-lactone 6-phosphate; Deoxyribose; Sedoheptulose; 2-Amino-2-deoxy-D-gluconate; 2-Dehydro-3-deoxy-6-phospho-D-gluconate; Sedoheptulose 7-phosphate; D-arabino-Hex-3-ulose 6-phosphate; 2-Keto-D-gluconic acid; D-Glucosaminate-6-phosphate

Name of this pathway: Pentose phosphate pathway - Pontibacter actiniarum
KEGG pathway pact00030
Class: Metabolism > Carbohydrate metabolism

The pentose phosphate pathway is a process of glucose turnover that produces NADPH as reducing equivalents and pentoses as essential parts of nucleotides. There are two different phases in the pathway. One is irreversible oxidative phase in which glucose-6P is converted to ribulose-5P by oxidative decarboxylation, and NADPH is generated. The other is reversible non-oxidative phase in which phosphorylated sugars are interconverted to generate xylulose-5P, ribulose-5P, and ribose-5P. Phosphoribosyl pyrophosphate (PRPP) formed from ribose-5P is an activated compound used in the biosynthesis of histidine and purine/pyrimidine nucleotides. This pathway map also shows the Entner-Doudoroff pathway where 6-P-gluconate is dehydrated and then cleaved into pyruvate and glyceraldehyde-3P.

[Modules complete in this genome]
  PRPP biosynthesis, ribose-5P => PRPP (M00005)
  Pentose phosphate pathway, non-oxidative phase, fructose-6P => ribose-5P (M00007)

[Related pathways]
  Glycolysis / Gluconeogenesis; Pentose and glucuronate interconversions; Galactose metabolism; Purine metabolism; Pyrimidine metabolism; Histidine metabolism; Glyoxylate and dicarboxylate metabolism; Vitamin B6 metabolism
